Sphingolipid metabolism in Bacteroides vulgatus (metagenomic species pangenome msp_0069)
Subsystem of Gut microbiome atlas model msp_0069, a genome-scale metabolic model of Bacteroides vulgatus (metagenomic species pangenome msp_0069). It holds 7 reactions.
The model file names no subsystems; reactions are grouped by the subsystem or pathway that their identifiers have in BiGG, VMH, KEGG or MetaCyc, so a group may be only a fragment of its pathway.

reaction | equation | compartment | EC | gene rule | PMID
rxn02134: Sphinganine:NADP+ 3-oxidoreductase | NADPH + H+ + 3-Dehydrosphinganine => NADP + Sphinganine | cytosol | 1.1.1.102 | - | -
rxn02409: beta-D-Galactosyl-1,4-beta-D-glucosylceramide galactohydrolase | H2O + LacCer => beta D-Galactose + Glucocerebroside | cytosol | 3.2.1.23 | - | -
rxn01089: D-Glucosyl-N-acylsphingosine glucohydrolase | H2O + Glucocerebroside => D-Glucose + Ceramide | cytosol | 3.2.1.45 | - | -
rxn02821: Acylneuraminyl hydrolase | H2O + GM4 => Neu5Ac + Cerebroside | cytosol | 3.2.1.18 | - | -
rxn06798: Sulfatide sulfohydrolase | H2O + Sulfatide => Sulfate + H+ + Cerebroside | cytosol | 3.1.6.1, 3.1.6.8 | - | -
rxn11567: beta-D-Galactosyl-1,4-beta-D-glucosylceramide galactohydrolase | H2O + LacCer => Galactose + Glucocerebroside | cytosol | 3.2.1.23 | - | -
rxn11587: Digalactosylceramide galactohydrolase | H2O + Digalactosylceramide => Galactose + Cerebroside | cytosol | 3.2.1.22 | - | -